Pentose phosphate pathway - Bacillus rugosus
KEGG pathway bry00030
Organism: Bacillus rugosus (Prokaryotes > Bacteria > Bacilli > Bacillus)
Projected from a reference pathway through KEGG orthologs, so not all of it need apply to this organism.
Class: Metabolism > Carbohydrate metabolism

## Pentose phosphate pathway (Pentose phosphate cycle) (module M00004, complete in this genome)
1. beta-D-Glucose 6-phosphate => D-Glucono-1,5-lactone 6-phosphate. beta-D-Glucose 6-phosphate + NADP+ <=> D-Glucono-1,5-lactone 6-phosphate + NADPH + H+ (R02736, EC 1.1.1.363, 1.1.1.49). Catalysed by glucose-6-phosphate 1-dehydrogenase: zwf (M0696_11820). Alternatively: beta-D-Glucose 6-phosphate + NAD+ <=> D-Glucono-1,5-lactone 6-phosphate + NADH + H+ (R10907, EC 1.1.1.363). Catalysed by glucose-6-phosphate 1-dehydrogenase: zwf.
2. D-Glucono-1,5-lactone 6-phosphate => 6-Phospho-D-gluconate. D-Glucono-1,5-lactone 6-phosphate + H2O <=> 6-Phospho-D-gluconate (R02035, EC 3.1.1.31). Catalysed by 6-phosphogluconolactonase: pgl (M0696_07125).
3. 6-Phospho-D-gluconate => D-Ribulose 5-phosphate. 6-Phospho-D-gluconate + NADP+ <=> D-Ribulose 5-phosphate + CO2 + NADPH + H+ (R01528, EC 1.1.1.44). Catalysed by 6-phosphogluconate dehydrogenase: gndA (M0696_11825), gnd (M0696_12785), gnd (M0696_20405). Alternatively: 6-Phospho-D-gluconate + NAD+ <=> D-Ribulose 5-phosphate + CO2 + NADH + H+ (R10221, EC 1.1.1.343). Catalysed by 6-phosphogluconate dehydrogenase: gndA, gnd.
4. D-Ribulose 5-phosphate <=> D-Xylulose 5-phosphate (R01529, EC 5.1.3.1). Catalysed by ribulose-phosphate 3-epimerase: rpe (M0696_08575).
5. From the product of step 3: D-Ribulose 5-phosphate <=> D-Ribose 5-phosphate. D-Ribose 5-phosphate <=> D-Ribulose 5-phosphate (R01056, EC 5.3.1.6). Catalysed by ribose 5-phosphate isomerase B: rpiB (M0696_18770).
6. D-Ribose 5-phosphate + D-Xylulose 5-phosphate <=> Sedoheptulose 7-phosphate + D-Glyceraldehyde 3-phosphate. Sedoheptulose 7-phosphate + D-Glyceraldehyde 3-phosphate <=> D-Ribose 5-phosphate + D-Xylulose 5-phosphate (R01641, EC 2.2.1.1). Catalysed by transketolase: tkt (M0696_09675).
7. Sedoheptulose 7-phosphate + D-Glyceraldehyde 3-phosphate <=> D-Erythrose 4-phosphate + D-Fructose 6-phosphate (R08575, EC 2.2.1.2). Catalysed by transaldolase: fsa (M0696_18870).
8. D-Erythrose 4-phosphate + D-Xylulose 5-phosphate <=> D-Fructose 6-phosphate + D-Glyceraldehyde 3-phosphate. D-Fructose 6-phosphate + D-Glyceraldehyde 3-phosphate <=> D-Erythrose 4-phosphate + D-Xylulose 5-phosphate (R01067, EC 2.2.1.1). Catalysed by transketolase: tkt.
9. D-Fructose 6-phosphate <=> alpha-D-Glucose 6-phosphate. alpha-D-Glucose 6-phosphate <=> D-Fructose 6-phosphate (R13199, EC 5.3.1.9). Catalysed by glucose-6-phosphate isomerase: M0696_15785.
10. alpha-D-Glucose 6-phosphate <=> beta-D-Glucose 6-phosphate (R02739, EC 5.3.1.9). Catalysed by glucose-6-phosphate isomerase: M0696_15785.

## Formaldehyde assimilation, ribulose monophosphate pathway (module M00345, complete in this genome)
1. D-Ribulose 5-phosphate + Formaldehyde <=> D-arabino-Hex-3-ulose 6-phosphate (R05338, EC 4.1.2.43). Catalysed by 3-hexulose-6-phosphate synthase: hxlA (M0696_02000).
2. D-arabino-Hex-3-ulose 6-phosphate <=> D-Fructose 6-phosphate (R05339, EC 5.3.1.27). Catalysed by 6-phospho-3-hexuloisomerase: hxlB (M0696_01995).
3. D-Fructose 6-phosphate => D-Fructose 1,6-bisphosphate. ATP + D-Fructose 6-phosphate <=> ADP + D-Fructose 1,6-bisphosphate (R00756, EC 2.7.1.11). Catalysed by 6-phosphofructokinase 1: pfkA (M0696_14620).
4. D-Fructose 1,6-bisphosphate <=> D-Glyceraldehyde 3-phosphate. D-Fructose 1,6-bisphosphate <=> Glycerone phosphate + D-Glyceraldehyde 3-phosphate (R01068, EC 4.1.2.13). Catalysed by fructose-bisphosphate aldolase, class II: M0696_18875.

## Further reactions
* 2-Dehydro-3-deoxy-6-phospho-D-gluconate <=> D-Glyceraldehyde 3-phosphate + Pyruvate (R05605, EC 4.1.2.14). Catalysed by 2-dehydro-3-deoxyphosphogluconate aldolase / (4S)-4-hydroxy-2-oxoglutarate aldolase: eda (M0696_10895).
* D-Ribose 5-phosphate <=> 5-Phospho-alpha-D-ribose 1-diphosphate. ATP + D-Ribose 5-phosphate <=> AMP + 5-Phospho-alpha-D-ribose 1-diphosphate (R01049, EC 2.7.6.1). Catalysed by ribose-phosphate pyrophosphokinase: M0696_00315.
* 2-Dehydro-3-deoxy-D-gluconate => 2-Dehydro-3-deoxy-6-phospho-D-gluconate. ATP + 2-Dehydro-3-deoxy-D-gluconate <=> ADP + 2-Dehydro-3-deoxy-6-phospho-D-gluconate (R01541, EC 2.7.1.45). Catalysed by 2-dehydro-3-deoxygluconokinase: kdgK (M0696_10900).
* D-Fructose 1,6-bisphosphate => D-Fructose 6-phosphate. D-Fructose 1,6-bisphosphate + H2O <=> D-Fructose 6-phosphate + Orthophosphate (R00762, EC 3.1.3.11). Catalysed by fructose-1,6-bisphosphatase II: glpX (M0696_18860); fructose-1,6-bisphosphatase III: fbp (M0696_20445).
* alpha-D-Glucose 6-phosphate <=> beta-D-Fructose 6-phosphate (R02740, EC 5.3.1.9). Catalysed by glucose-6-phosphate isomerase: M0696_15785.
* D-Gluconic acid => 6-Phospho-D-gluconate. ATP + D-Gluconic acid <=> ADP + 6-Phospho-D-gluconate (R01737, EC 2.7.1.12). Catalysed by gluconokinase: gntK (M0696_20395).
* D-Gluconic acid <=> 2-Keto-D-gluconic acid. D-Gluconic acid + NADP+ <=> 2-Keto-D-gluconic acid + NADPH + H+ (R01739, EC 1.1.1.215). Catalysed by glyoxylate/hydroxypyruvate/2-ketogluconate reductase: M0696_17555.
* D-Ribose <=> D-Ribose 5-phosphate. ATP + D-Ribose <=> ADP + D-Ribose 5-phosphate (R01051, EC 2.7.1.15). Catalysed by ribokinase: rbsK (M0696_18220).
* alpha-D-Ribose 1-phosphate <=> D-Ribose 5-phosphate (R01057, EC 5.4.2.2, 5.4.2.7). Catalysed by phosphoglucomutase: pgcA (M0696_05265); phosphopentomutase: deoB (M0696_11615).
* beta-D-Glucose <=> D-Glucono-1,5-lactone. beta-D-Glucose + NAD+ <=> D-Glucono-1,5-lactone + NADH + H+ (R01520, EC 1.1.1.47). Catalysed by glucose 1-dehydrogenase: M0696_01635, gdh (M0696_02265).
* beta-D-Glucose <=> D-Glucono-1,5-lactone. beta-D-Glucose + NADP+ <=> D-Glucono-1,5-lactone + NADPH + H+ (R01521, EC 1.1.1.47). Catalysed by glucose 1-dehydrogenase: M0696_01635, gdh.
* 2-Deoxy-D-ribose 1-phosphate <=> 2-Deoxy-D-ribose 5-phosphate (R02749, EC 5.4.2.7). Catalysed by phosphopentomutase: deoB.
* 2-Deoxy-D-ribose 5-phosphate <=> D-Glyceraldehyde 3-phosphate. 2-Deoxy-D-ribose 5-phosphate <=> D-Glyceraldehyde 3-phosphate + Acetaldehyde (R01066, EC 4.1.2.4). Catalysed by deoxyribose-phosphate aldolase: deoC (M0696_20100).
* Deoxyribose <=> 2-Deoxy-D-ribose 5-phosphate. 2-Deoxy-D-ribose 5-phosphate + ADP <=> Deoxyribose + ATP (R02750, EC 2.7.1.15). Catalysed by ribokinase: rbsK.

## Modules complete in this genome
* Formaldehyde assimilation, ribulose monophosphate pathway (M00345)
* Pentose phosphate pathway (Pentose phosphate cycle) (M00004)
* PRPP biosynthesis, ribose-5P => PRPP (M00005)
* Pentose phosphate pathway, oxidative phase, glucose-6P => ribulose-5P (M00006)
* Pentose phosphate pathway, non-oxidative phase, fructose-6P => ribose-5P (M00007)
* Galacturonate degradation, bacteria, galacturonate => pyruvate + glyceraldehyde-3P (M00631)
